Glyoxylate Metabolism in Streptomyces azureus ATCC 14921
Subsystem of EMBL GEMs Streptomyces azureus ATCC 14921, a genome-scale metabolic model of Streptomyces azureus ATCC 14921. It holds 4 reactions and 3 genes.
The model file names no subsystems; reactions are grouped by the subsystem or pathway that their identifiers have in BiGG, VMH, KEGG or MetaCyc, so a group may be only a fragment of its pathway.

- 2 Glyoxylate + H+ => 2-Hydroxy-3-oxopropanoate + CO2 in the cytosol. Glyoxalate carboligase (EC 4.1.1.47), encoded by WP_059419622.1.
- ATP + (R)-Glycerate => 3-Phospho-D-glycerate + ADP + H+ in the cytosol. Glycerate kinase (EC 2.7.1.31), encoded by WP_059416333.1.
- Glyoxylate + H+ + NADH => Glycolate + NAD+ in the cytosol. Glycolate dehydrogenase (NAD) (EC 1.1.1.79), encoded by WP_099054735.1.
- ATP + CoA + Oxalate => AMP + Oxalyl-CoA + Diphosphate in the cytosol. OXACOAL (EC 6.2.1.8), no gene assigned.